Pathway: Ribosome - Halomonas qaidamensis
KEGG pathway hqd03010
Organism: Halomonas qaidamensis (Prokaryotes > Bacteria > other Gammaproteobacteria > Halomonas)
Projected from a reference pathway through KEGG orthologs, so not all of it need apply to this organism.
Class: Genetic Information Processing > Translation

[Genes]
* K1Y77_00190: 16S ribosomal RNA [K01977]
* K1Y77_00345: 16S ribosomal RNA [K01977]
* K1Y77_01630: 16S ribosomal RNA [K01977]
* K1Y77_02420: 16S ribosomal RNA [K01977]
* K1Y77_06065: 16S ribosomal RNA [K01977]
* K1Y77_07630: 16S ribosomal RNA [K01977]
* K1Y77_00195: 23S ribosomal RNA [K01980]
* K1Y77_00360: 23S ribosomal RNA [K01980]
* K1Y77_01635: 23S ribosomal RNA [K01980]
* K1Y77_02425: 23S ribosomal RNA [K01980]
* K1Y77_06070: 23S ribosomal RNA [K01980]
* K1Y77_07645: 23S ribosomal RNA [K01980]
* rrf (K1Y77_00200): 5S ribosomal RNA [K01985]
* rrf (K1Y77_00365): 5S ribosomal RNA [K01985]
* rrf (K1Y77_01640): 5S ribosomal RNA [K01985]
* rrf (K1Y77_02430): 5S ribosomal RNA [K01985]
* rrf (K1Y77_06075): 5S ribosomal RNA [K01985]
* rrf (K1Y77_07650): 5S ribosomal RNA [K01985]
* rpsA (K1Y77_08955): 30S ribosomal protein S1 [K02945]
* rpsB (K1Y77_13985): 30S ribosomal protein S2 [K02967]
* rpsC (K1Y77_00940): 30S ribosomal protein S3 [K02982]
* rpsD (K1Y77_01030): 30S ribosomal protein S4 [K02986]
* rpsE (K1Y77_00995): 30S ribosomal protein S5 [K02988]
* rpsF (K1Y77_11835): 30S ribosomal protein S6 [K02990]
* rpsG (K1Y77_00890): 30S ribosomal protein S7 [K02992]
* rpsH (K1Y77_00980): 30S ribosomal protein S8 [K02994]
* rpsI (K1Y77_10135): 30S ribosomal protein S9 [K02996]
* rpsJ (K1Y77_00905): 30S ribosomal protein S10 [K02946]
* rpsK (K1Y77_01025): 30S ribosomal protein S11 [K02948]
* rpsL (K1Y77_00885): 30S ribosomal protein S12 [K02950]
* rpsM (K1Y77_01020): 30S ribosomal protein S13 [K02952]
* rpsN (K1Y77_00975): 30S ribosomal protein S14 [K02954]
* rpsO (K1Y77_01505): 30S ribosomal protein S15 [K02956]
* rpsP (K1Y77_02095): 30S ribosomal protein S16 [K02959]
* rpsQ (K1Y77_00955): 30S ribosomal protein S17 [K02961]
* rpsR (K1Y77_11830): 30S ribosomal protein S18 [K02963]
* rpsS (K1Y77_00930): 30S ribosomal protein S19 [K02965]
* rpsT (K1Y77_15580): 30S ribosomal protein S20 [K02968]
* rpsU (K1Y77_12870): 30S ribosomal protein S21 [K02970]
* rplA (K1Y77_00860): 50S ribosomal protein L1 [K02863]
* rplB (K1Y77_00925): 50S ribosomal protein L2 [K02886]
* rplC (K1Y77_00910): 50S ribosomal protein L3 [K02906]
* rplD (K1Y77_00915): 50S ribosomal protein L4 [K02926]
* rplE (K1Y77_00970): 50S ribosomal protein L5 [K02931]
* rplF (K1Y77_00985): 50S ribosomal protein L6 [K02933]
* rplI (K1Y77_11820): 50S ribosomal protein L9 [K02939]
* rplJ (K1Y77_00865): 50S ribosomal protein L10 [K02864]
* rplK (K1Y77_00855): 50S ribosomal protein L11 [K02867]
* rplL (K1Y77_00870): 50S ribosomal protein L7/L12 [K02935]
* rplM (K1Y77_10140): 50S ribosomal protein L13 [K02871]
* rplN (K1Y77_00960): 50S ribosomal protein L14 [K02874]
* rplO (K1Y77_01005): 50S ribosomal protein L15 [K02876]
* rplP (K1Y77_00945): 50S ribosomal protein L16 [K02878]
* rplQ (K1Y77_01040): 50S ribosomal protein L17 [K02879]
* rplR (K1Y77_00990): 50S ribosomal protein L18 [K02881]
* rplS (K1Y77_02110): 50S ribosomal protein L19 [K02884]
* rplT (K1Y77_07765): 50S ribosomal protein L20 [K02887]
* rplU (K1Y77_16115): 50S ribosomal protein L21 [K02888]
* rplV (K1Y77_00935): 50S ribosomal protein L22 [K02890]
* rplW (K1Y77_00920): 50S ribosomal protein L23 [K02892]
* rplX (K1Y77_00965): 50S ribosomal protein L24 [K02895]
* K1Y77_05470: 50S ribosomal protein L25/general stress protein Ctc [K02897]
* rpmA (K1Y77_16110): 50S ribosomal protein L27 [K02899]
* rpmB (K1Y77_02300): 50S ribosomal protein L28 [K02902]
* rpmC (K1Y77_00950): 50S ribosomal protein L29 [K02904]
* rpmD (K1Y77_01000): 50S ribosomal protein L30 [K02907]
* rpmE (K1Y77_02860): 50S ribosomal protein L31 [K02909]
* rpmF (K1Y77_09890): 50S ribosomal protein L32 [K02911]
* rpmG (K1Y77_02305): 50S ribosomal protein L33 [K02913]
* rpmH (K1Y77_17015): 50S ribosomal protein L34 [K02914]
* rpmI (K1Y77_07760): 50S ribosomal protein L35 [K02916]
* rpmJ (K1Y77_01015): 50S ribosomal protein L36 [K02919]
